CTP biosynthesis via de novo pathway in Paenibacillus paeoniae

Class: Pyrimidine metabolism. Proteins placed by automatic annotation (unreviewed entries).

Sub-pathway: UDP from UMP (UMPK route)
Step 1 of 1: UMP kinase (EC 2.7.4.22). Genes: pyrH (DX130_19475, A0A371P858), pyrH (DX130_05730, A0A371PK04)
  UMP + ATP = UDP + ADP [RHEA:24400]

Sub-pathway: CTP from UDP
Step 2 of 2: CTP synthase (glutamine hydrolyzing) (EC 6.3.4.2). Genes: pyrG (DX130_18460, A0A371P972)
  UTP + L-glutamine + ATP + H2O = CTP + L-glutamate + ADP + phosphate + 2 H(+) [RHEA:26426]
  UTP + NH4(+) + ATP = CTP + ADP + phosphate + 2 H(+) [RHEA:16597]
  L-glutamine + H2O = L-glutamate + NH4(+) [RHEA:15889]
